# Ribosome biogenesis in eukaryotes - Carassius gibelio (silver crucian carp) (part 20 of 25)
KEGG pathway cgib03008
Organism: Carassius gibelio (silver crucian carp) (Eukaryotes > Animals > Fishes > Cypriniformes)
Genes are placed on KEGG's reference pathway by orthology. The organism may not use every step.

## Genes
  128004886: 5S ribosomal RNA [K01981]
  128004887: 5S ribosomal RNA [K01981]
  128004888: 5S ribosomal RNA [K01981]
  128004889: 5S ribosomal RNA [K01981]
  128004890: 5S ribosomal RNA [K01981]
  128004891: 5S ribosomal RNA [K01981]
  128004892: 5S ribosomal RNA [K01981]
  128004893: 5S ribosomal RNA [K01981]
  128004894: 5S ribosomal RNA [K01981]
  128004895: 5S ribosomal RNA [K01981]
  128004896: 5S ribosomal RNA [K01981]
  128004897: 5S ribosomal RNA [K01981]
  128004899: 5S ribosomal RNA [K01981]
  128004900: 5S ribosomal RNA [K01981]
  128004901: 5S ribosomal RNA [K01981]
  128004902: 5S ribosomal RNA [K01981]
  128004903: 5S ribosomal RNA [K01981]
  128004904: 5S ribosomal RNA [K01981]
  128004905: 5S ribosomal RNA [K01981]
  128004906: 5S ribosomal RNA [K01981]
  128004907: 5S ribosomal RNA [K01981]
  128004908: 5S ribosomal RNA [K01981]
  128004909: 5S ribosomal RNA [K01981]
  128004910: 5S ribosomal RNA [K01981]
  128004911: 5S ribosomal RNA [K01981]
  128004912: 5S ribosomal RNA [K01981]
  128004913: 5S ribosomal RNA [K01981]
  128004915: 5S ribosomal RNA [K01981]
  128004916: 5S ribosomal RNA [K01981]
  128004917: 5S ribosomal RNA [K01981]
  128004918: 5S ribosomal RNA [K01981]
  128004919: 5S ribosomal RNA [K01981]
  128004920: 5S ribosomal RNA [K01981]
  128004921: 5S ribosomal RNA [K01981]
  128004922: 5S ribosomal RNA [K01981]
  128004923: 5S ribosomal RNA [K01981]
  128004924: 5S ribosomal RNA [K01981]
  128004925: 5S ribosomal RNA [K01981]
  128004926: 5S ribosomal RNA [K01981]
  128004927: 5S ribosomal RNA [K01981]
  128004928: 5S ribosomal RNA [K01981]
  128004929: 5S ribosomal RNA [K01981]
  128004931: 5S ribosomal RNA [K01981]
  128004932: 5S ribosomal RNA [K01981]
  128004933: 5S ribosomal RNA [K01981]
  128004934: 5S ribosomal RNA [K01981]
  128004935: 5S ribosomal RNA [K01981]
  128004936: 5S ribosomal RNA [K01981]
  128004937: 5S ribosomal RNA [K01981]
  128004938: 5S ribosomal RNA [K01981]
  128004939: 5S ribosomal RNA [K01981]
  128004940: 5S ribosomal RNA [K01981]
  128004941: 5S ribosomal RNA [K01981]
  128004942: 5S ribosomal RNA [K01981]
  128004943: 5S ribosomal RNA [K01981]
  128004944: 5S ribosomal RNA [K01981]
  128004945: 5S ribosomal RNA [K01981]
  128004946: 5S ribosomal RNA [K01981]
  128004947: 5S ribosomal RNA [K01981]
  128004948: 5S ribosomal RNA [K01981]
  128004949: 5S ribosomal RNA [K01981]
  128004950: 5S ribosomal RNA [K01981]
  128004951: 5S ribosomal RNA [K01981]
  128004952: 5S ribosomal RNA [K01981]
  128004953: 5S ribosomal RNA [K01981]
  128004954: 5S ribosomal RNA [K01981]
  128004955: 5S ribosomal RNA [K01981]
  128004957: 5S ribosomal RNA [K01981]
  128004958: 5S ribosomal RNA [K01981]
  128004959: 5S ribosomal RNA [K01981]
  128004960: 5S ribosomal RNA [K01981]
  128004961: 5S ribosomal RNA [K01981]
  128004962: 5S ribosomal RNA [K01981]
  128004963: 5S ribosomal RNA [K01981]
  128004964: 5S ribosomal RNA [K01981]
  128004965: 5S ribosomal RNA [K01981]
  128004966: 5S ribosomal RNA [K01981]
  128004967: 5S ribosomal RNA [K01981]
  128004968: 5S ribosomal RNA [K01981]
  128004969: 5S ribosomal RNA [K01981]
  128004970: 5S ribosomal RNA [K01981]
  128004971: 5S ribosomal RNA [K01981]
  128004973: 5S ribosomal RNA [K01981]
  128004974: 5S ribosomal RNA [K01981]
  128004975: 5S ribosomal RNA [K01981]
  128004976: 5S ribosomal RNA [K01981]
  128004977: 5S ribosomal RNA [K01981]
  128004978: 5S ribosomal RNA [K01981]
  128004979: 5S ribosomal RNA [K01981]
  128004980: 5S ribosomal RNA [K01981]
  128004981: 5S ribosomal RNA [K01981]
  128004982: 5S ribosomal RNA [K01981]
  128004983: 5S ribosomal RNA [K01981]
  128004984: 5S ribosomal RNA [K01981]
  128004985: 5S ribosomal RNA [K01981]
  128004986: 5S ribosomal RNA [K01981]
  128004987: 5S ribosomal RNA [K01981]
  128004989: 5S ribosomal RNA [K01981]
  128004990: 5S ribosomal RNA [K01981]
  128004991: 5S ribosomal RNA [K01981]
  128004992: 5S ribosomal RNA [K01981]
  128004993: 5S ribosomal RNA [K01981]
  128004994: 5S ribosomal RNA [K01981]
  128004995: 5S ribosomal RNA [K01981]
  128004996: 5S ribosomal RNA [K01981]
  128004997: 5S ribosomal RNA [K01981]
  128004998: 5S ribosomal RNA [K01981]
  128004999: 5S ribosomal RNA [K01981]
  128005000: 5S ribosomal RNA [K01981]
  128005001: 5S ribosomal RNA [K01981]
  128005002: 5S ribosomal RNA [K01981]
  128005003: 5S ribosomal RNA [K01981]
  128005005: 5S ribosomal RNA [K01981]
  128005006: 5S ribosomal RNA [K01981]
  128005007: 5S ribosomal RNA [K01981]
  128005008: 5S ribosomal RNA [K01981]
  128005009: 5S ribosomal RNA [K01981]
  128005010: 5S ribosomal RNA [K01981]
  128005011: 5S ribosomal RNA [K01981]
  128005012: 5S ribosomal RNA [K01981]
  128005013: 5S ribosomal RNA [K01981]
  128005014: 5S ribosomal RNA [K01981]
  128005015: 5S ribosomal RNA [K01981]
  128005016: 5S ribosomal RNA [K01981]
  128005017: 5S ribosomal RNA [K01981]
  128005018: 5S ribosomal RNA [K01981]
  128005019: 5S ribosomal RNA [K01981]
  128005020: 5S ribosomal RNA [K01981]
  128005021: 5S ribosomal RNA [K01981]
  128005022: 5S ribosomal RNA [K01981]
  128005023: 5S ribosomal RNA [K01981]
  128005024: 5S ribosomal RNA [K01981]
  128005025: 5S ribosomal RNA [K01981]
  128005026: 5S ribosomal RNA [K01981]
  128005027: 5S ribosomal RNA [K01981]
  128005028: 5S ribosomal RNA [K01981]
  128005029: 5S ribosomal RNA [K01981]
  128005030: 5S ribosomal RNA [K01981]
  128005031: 5S ribosomal RNA [K01981]
  128005032: 5S ribosomal RNA [K01981]
  128005033: 5S ribosomal RNA [K01981]
  128005034: 5S ribosomal RNA [K01981]
  128005035: 5S ribosomal RNA [K01981]
  128005036: 5S ribosomal RNA [K01981]
  128005037: 5S ribosomal RNA [K01981]
  128005038: 5S ribosomal RNA [K01981]
  128005039: 5S ribosomal RNA [K01981]
  128005040: 5S ribosomal RNA [K01981]
  128005041: 5S ribosomal RNA [K01981]
  128005042: 5S ribosomal RNA [K01981]
  128005043: 5S ribosomal RNA [K01981]
  128005044: 5S ribosomal RNA [K01981]
  128005045: 5S ribosomal RNA [K01981]
  128005046: 5S ribosomal RNA [K01981]
  128005047: 5S ribosomal RNA [K01981]
  128005048: 5S ribosomal RNA [K01981]
  128005049: 5S ribosomal RNA [K01981]
  128005050: 5S ribosomal RNA [K01981]
  128005051: 5S ribosomal RNA [K01981]
  128005052: 5S ribosomal RNA [K01981]
  128005053: 5S ribosomal RNA [K01981]
  128005054: 5S ribosomal RNA [K01981]
  128005055: 5S ribosomal RNA [K01981]
  128005056: 5S ribosomal RNA [K01981]
  128005057: 5S ribosomal RNA [K01981]
  128005058: 5S ribosomal RNA [K01981]
  128005059: 5S ribosomal RNA [K01981]
  128005061: 5S ribosomal RNA [K01981]
  128005062: 5S ribosomal RNA [K01981]
  128005063: 5S ribosomal RNA [K01981]
  128005064: 5S ribosomal RNA [K01981]
  128005065: 5S ribosomal RNA [K01981]
  128005066: 5S ribosomal RNA [K01981]
  128005067: 5S ribosomal RNA [K01981]
  128005068: 5S ribosomal RNA [K01981]
  128005069: 5S ribosomal RNA [K01981]
  128005070: 5S ribosomal RNA [K01981]
  128005071: 5S ribosomal RNA [K01981]
  128005072: 5S ribosomal RNA [K01981]
  128005073: 5S ribosomal RNA [K01981]
  128005074: 5S ribosomal RNA [K01981]
  128005075: 5S ribosomal RNA [K01981]
  128005076: 5S ribosomal RNA [K01981]
  128005077: 5S ribosomal RNA [K01981]
  128005078: 5S ribosomal RNA [K01981]
  128005079: 5S ribosomal RNA [K01981]
  128005080: 5S ribosomal RNA [K01981]
  128005081: 5S ribosomal RNA [K01981]
  128005082: 5S ribosomal RNA [K01981]
  128005083: 5S ribosomal RNA [K01981]
  128005084: 5S ribosomal RNA [K01981]
  128005085: 5S ribosomal RNA [K01981]
  128005087: 5S ribosomal RNA [K01981]
  128005088: 5S ribosomal RNA [K01981]
  128005089: 5S ribosomal RNA [K01981]
  128005090: 5S ribosomal RNA [K01981]
  128005091: 5S ribosomal RNA [K01981]
  128005092: 5S ribosomal RNA [K01981]
  128005093: 5S ribosomal RNA [K01981]
  128005094: 5S ribosomal RNA [K01981]
  128005095: 5S ribosomal RNA [K01981]
  128005096: 5S ribosomal RNA [K01981]
  128005097: 5S ribosomal RNA [K01981]
  128005098: 5S ribosomal RNA [K01981]
  128005099: 5S ribosomal RNA [K01981]
  128005100: 5S ribosomal RNA [K01981]
  128005101: 5S ribosomal RNA [K01981]
  128005103: 5S ribosomal RNA [K01981]
  128005104: 5S ribosomal RNA [K01981]
  128005105: 5S ribosomal RNA [K01981]
  128005106: 5S ribosomal RNA [K01981]
  128005107: 5S ribosomal RNA [K01981]
  128005108: 5S ribosomal RNA [K01981]
  128005109: 5S ribosomal RNA [K01981]
  128005110: 5S ribosomal RNA [K01981]
  128005111: 5S ribosomal RNA [K01981]
  128005112: 5S ribosomal RNA [K01981]
  128005113: 5S ribosomal RNA [K01981]
  128005114: 5S ribosomal RNA [K01981]
  128005115: 5S ribosomal RNA [K01981]
  128005116: 5S ribosomal RNA [K01981]
  128005117: 5S ribosomal RNA [K01981]
  128005119: 5S ribosomal RNA [K01981]
  128005120: 5S ribosomal RNA [K01981]
  128005121: 5S ribosomal RNA [K01981]
  128005122: 5S ribosomal RNA [K01981]
  128005123: 5S ribosomal RNA [K01981]
  128005124: 5S ribosomal RNA [K01981]
  128005125: 5S ribosomal RNA [K01981]
  128005126: 5S ribosomal RNA [K01981]
  128005127: 5S ribosomal RNA [K01981]
  128005128: 5S ribosomal RNA [K01981]
  128005129: 5S ribosomal RNA [K01981]
  128005130: 5S ribosomal RNA [K01981]
  128005131: 5S ribosomal RNA [K01981]
  128005132: 5S ribosomal RNA [K01981]
  128005133: 5S ribosomal RNA [K01981]
  128005135: 5S ribosomal RNA [K01981]
  128005136: 5S ribosomal RNA [K01981]
  128005137: 5S ribosomal RNA [K01981]
  128005138: 5S ribosomal RNA [K01981]
  128005139: 5S ribosomal RNA [K01981]
  128005140: 5S ribosomal RNA [K01981]
  128005141: 5S ribosomal RNA [K01981]
  128005142: 5S ribosomal RNA [K01981]
  128005143: 5S ribosomal RNA [K01981]
  128005144: 5S ribosomal RNA [K01981]
  128005145: 5S ribosomal RNA [K01981]
  128005146: 5S ribosomal RNA [K01981]
  128005147: 5S ribosomal RNA [K01981]
  128005148: 5S ribosomal RNA [K01981]
  128005149: 5S ribosomal RNA [K01981]
  128005151: 5S ribosomal RNA [K01981]
  128005152: 5S ribosomal RNA [K01981]
  128005153: 5S ribosomal RNA [K01981]
  128005154: 5S ribosomal RNA [K01981]
  128005155: 5S ribosomal RNA [K01981]
  128005156: 5S ribosomal RNA [K01981]
  128005157: 5S ribosomal RNA [K01981]
  128005158: 5S ribosomal RNA [K01981]
  128005159: 5S ribosomal RNA [K01981]
  128005160: 5S ribosomal RNA [K01981]
  128005161: 5S ribosomal RNA [K01981]
  128005162: 5S ribosomal RNA [K01981]
  128005163: 5S ribosomal RNA [K01981]
  128005164: 5S ribosomal RNA [K01981]
  128005165: 5S ribosomal RNA [K01981]
  128005167: 5S ribosomal RNA [K01981]
  128005168: 5S ribosomal RNA [K01981]
  128005169: 5S ribosomal RNA [K01981]
  128005170: 5S ribosomal RNA [K01981]
  128005171: 5S ribosomal RNA [K01981]
  128005172: 5S ribosomal RNA [K01981]
  128005173: 5S ribosomal RNA [K01981]
  128005174: 5S ribosomal RNA [K01981]
  128005175: 5S ribosomal RNA [K01981]
  128005176: 5S ribosomal RNA [K01981]
  128005177: 5S ribosomal RNA [K01981]
  128005178: 5S ribosomal RNA [K01981]
  128005179: 5S ribosomal RNA [K01981]
  128005180: 5S ribosomal RNA [K01981]
  128005181: 5S ribosomal RNA [K01981]
  128005183: 5S ribosomal RNA [K01981]
  128005184: 5S ribosomal RNA [K01981]
  128005185: 5S ribosomal RNA [K01981]
  128005186: 5S ribosomal RNA [K01981]
  128005187: 5S ribosomal RNA [K01981]
  128005188: 5S ribosomal RNA [K01981]
  128005189: 5S ribosomal RNA [K01981]
  128005190: 5S ribosomal RNA [K01981]
  128005191: 5S ribosomal RNA [K01981]
  128005192: 5S ribosomal RNA [K01981]
  128005194: 5S ribosomal RNA [K01981]
  128005195: 5S ribosomal RNA [K01981]
  128005196: 5S ribosomal RNA [K01981]
  128005197: 5S ribosomal RNA [K01981]
  128005198: 5S ribosomal RNA [K01981]
  128005199: 5S ribosomal RNA [K01981]
  128005200: 5S ribosomal RNA [K01981]
  128005201: 5S ribosomal RNA [K01981]
  128005202: 5S ribosomal RNA [K01981]
  128005203: 5S ribosomal RNA [K01981]
  128005204: 5S ribosomal RNA [K01981]
  128005205: 5S ribosomal RNA [K01981]
  128005206: 5S ribosomal RNA [K01981]
  128005207: 5S ribosomal RNA [K01981]
  128005208: 5S ribosomal RNA [K01981]
  128005209: 5S ribosomal RNA [K01981]
  128005210: 5S ribosomal RNA [K01981]
  128005211: 5S ribosomal RNA [K01981]
  128005212: 5S ribosomal RNA [K01981]
  128005213: 5S ribosomal RNA [K01981]
  128005214: 5S ribosomal RNA [K01981]
  128005215: 5S ribosomal RNA [K01981]
  128005216: 5S ribosomal RNA [K01981]
  128005217: 5S ribosomal RNA [K01981]
  128005218: 5S ribosomal RNA [K01981]
  128005220: 5S ribosomal RNA [K01981]
  128005221: 5S ribosomal RNA [K01981]
  128005222: 5S ribosomal RNA [K01981]
  128005223: 5S ribosomal RNA [K01981]
  128005224: 5S ribosomal RNA [K01981]
  128005225: 5S ribosomal RNA [K01981]
  128005226: 5S ribosomal RNA [K01981]
  128005227: 5S ribosomal RNA [K01981]
  128005228: 5S ribosomal RNA [K01981]
  128005229: 5S ribosomal RNA [K01981]
  128005230: 5S ribosomal RNA [K01981]
  128005231: 5S ribosomal RNA [K01981]
  128005232: 5S ribosomal RNA [K01981]
  128005233: 5S ribosomal RNA [K01981]
  128005234: 5S ribosomal RNA [K01981]
  128005235: 5S ribosomal RNA [K01981]
  128005236: 5S ribosomal RNA [K01981]
  128005237: 5S ribosomal RNA [K01981]
  128005238: 5S ribosomal RNA [K01981]
  128005239: 5S ribosomal RNA [K01981]
  128005240: 5S ribosomal RNA [K01981]
  128005241: 5S ribosomal RNA [K01981]
  128005242: 5S ribosomal RNA [K01981]
  128005243: 5S ribosomal RNA [K01981]
  128005244: 5S ribosomal RNA [K01981]
  128005245: 5S ribosomal RNA [K01981]
  128005246: 5S ribosomal RNA [K01981]
  128005247: 5S ribosomal RNA [K01981]
  128005248: 5S ribosomal RNA [K01981]
  128005249: 5S ribosomal RNA [K01981]
  128005250: 5S ribosomal RNA [K01981]
  128005251: 5S ribosomal RNA [K01981]
  128005252: 5S ribosomal RNA [K01981]
  128005253: 5S ribosomal RNA [K01981]
  128005254: 5S ribosomal RNA [K01981]
  128005255: 5S ribosomal RNA [K01981]
  128005256: 5S ribosomal RNA [K01981]
  128005257: 5S ribosomal RNA [K01981]
  128005258: 5S ribosomal RNA [K01981]
  128005259: 5S ribosomal RNA [K01981]
  128005260: 5S ribosomal RNA [K01981]
  128005261: 5S ribosomal RNA [K01981]
  128005262: 5S ribosomal RNA [K01981]
  128005263: 5S ribosomal RNA [K01981]
  128005264: 5S ribosomal RNA [K01981]
  128005266: 5S ribosomal RNA [K01981]
  128005267: 5S ribosomal RNA [K01981]
  128005268: 5S ribosomal RNA [K01981]
  128005269: 5S ribosomal RNA [K01981]
  128005270: 5S ribosomal RNA [K01981]
  128005271: 5S ribosomal RNA [K01981]
  128005272: 5S ribosomal RNA [K01981]
  128005273: 5S ribosomal RNA [K01981]
  128005274: 5S ribosomal RNA [K01981]
  128005275: 5S ribosomal RNA [K01981]
  128005276: 5S ribosomal RNA [K01981]
  128005277: 5S ribosomal RNA [K01981]
  128005278: 5S ribosomal RNA [K01981]
  128005279: 5S ribosomal RNA [K01981]
  128005280: 5S ribosomal RNA [K01981]
  128005282: 5S ribosomal RNA [K01981]
  128005283: 5S ribosomal RNA [K01981]
  128005284: 5S ribosomal RNA [K01981]
  128005285: 5S ribosomal RNA [K01981]
  128005286: 5S ribosomal RNA [K01981]
  128005287: 5S ribosomal RNA [K01981]
  128005288: 5S ribosomal RNA [K01981]
  128005289: 5S ribosomal RNA [K01981]
  128005290: 5S ribosomal RNA [K01981]
  128005291: 5S ribosomal RNA [K01981]
  128005292: 5S ribosomal RNA [K01981]
  128005293: 5S ribosomal RNA [K01981]
  128005294: 5S ribosomal RNA [K01981]
  128005295: 5S ribosomal RNA [K01981]
  128005296: 5S ribosomal RNA [K01981]
  128005298: 5S ribosomal RNA [K01981]
  128005299: 5S ribosomal RNA [K01981]
  128005300: 5S ribosomal RNA [K01981]
  128005301: 5S ribosomal RNA [K01981]
  128005302: 5S ribosomal RNA [K01981]
  128005303: 5S ribosomal RNA [K01981]
  128005304: 5S ribosomal RNA [K01981]
  128005305: 5S ribosomal RNA [K01981]
  128005306: 5S ribosomal RNA [K01981]
  128005307: 5S ribosomal RNA [K01981]
  128005308: 5S ribosomal RNA [K01981]
  128005309: 5S ribosomal RNA [K01981]
  128005310: 5S ribosomal RNA [K01981]
  128005311: 5S ribosomal RNA [K01981]
  128005312: 5S ribosomal RNA [K01981]
  128005313: 5S ribosomal RNA [K01981]
  128005314: 5S ribosomal RNA [K01981]
  128005315: 5S ribosomal RNA [K01981]
  128005316: 5S ribosomal RNA [K01981]
  128005317: 5S ribosomal RNA [K01981]
  128005319: 5S ribosomal RNA [K01981]
  128005320: 5S ribosomal RNA [K01981]
  128005321: 5S ribosomal RNA [K01981]
  128005322: 5S ribosomal RNA [K01981]
  128005323: 5S ribosomal RNA [K01981]
  128005324: 5S ribosomal RNA [K01981]
  128005325: 5S ribosomal RNA [K01981]
  128005326: 5S ribosomal RNA [K01981]
  128005327: 5S ribosomal RNA [K01981]
  128005328: 5S ribosomal RNA [K01981]
  128005329: 5S ribosomal RNA [K01981]
  128005330: 5S ribosomal RNA [K01981]
  128005331: 5S ribosomal RNA [K01981]
  128005336: 5S ribosomal RNA [K01981]
  128005340: 5S ribosomal RNA [K01981]
  128005341: 5S ribosomal RNA [K01981]
  128005342: 5S ribosomal RNA [K01981]
  128005343: 5S ribosomal RNA [K01981]
  128005345: 5S ribosomal RNA [K01981]
  128005346: 5S ribosomal RNA [K01981]
  128005347: 5S ribosomal RNA [K01981]
  128005348: 5S ribosomal RNA [K01981]
  128005349: 5S ribosomal RNA [K01981]
  128005350: 5S ribosomal RNA [K01981]
  128005351: 5S ribosomal RNA [K01981]
  128005352: 5S ribosomal RNA [K01981]
  128005353: 5S ribosomal RNA [K01981]
  128005354: 5S ribosomal RNA [K01981]
  128005355: 5S ribosomal RNA [K01981]
  128005356: 5S ribosomal RNA [K01981]
  128005357: 5S ribosomal RNA [K01981]
  128005358: 5S ribosomal RNA [K01981]
  128005359: 5S ribosomal RNA [K01981]
  128005361: 5S ribosomal RNA [K01981]
  128005363: 5S ribosomal RNA [K01981]
  128005364: 5S ribosomal RNA [K01981]
  128005365: 5S ribosomal RNA [K01981]
  128005366: 5S ribosomal RNA [K01981]
  128005367: 5S ribosomal RNA [K01981]
  128005368: 5S ribosomal RNA [K01981]
  128005369: 5S ribosomal RNA [K01981]
  128005370: 5S ribosomal RNA [K01981]
  128005371: 5S ribosomal RNA [K01981]
  128005372: 5S ribosomal RNA [K01981]
  128005373: 5S ribosomal RNA [K01981]
  128005374: 5S ribosomal RNA [K01981]
  128005375: 5S ribosomal RNA [K01981]
  128005376: 5S ribosomal RNA [K01981]
  128005377: 5S ribosomal RNA [K01981]
  128005378: 5S ribosomal RNA [K01981]
  128005379: 5S ribosomal RNA [K01981]
  128005380: 5S ribosomal RNA [K01981]
  128005381: 5S ribosomal RNA [K01981]
  128005382: 5S ribosomal RNA [K01981]
  128005383: 5S ribosomal RNA [K01981]
  128005384: 5S ribosomal RNA [K01981]
  128005385: 5S ribosomal RNA [K01981]
  128005386: 5S ribosomal RNA [K01981]
  128005387: 5S ribosomal RNA [K01981]
  128005388: 5S ribosomal RNA [K01981]
  128005389: 5S ribosomal RNA [K01981]
  128005390: 5S ribosomal RNA [K01981]
  128005391: 5S ribosomal RNA [K01981]
  128005392: 5S ribosomal RNA [K01981]
  128005393: 5S ribosomal RNA [K01981]
  128005394: 5S ribosomal RNA [K01981]
  128005395: 5S ribosomal RNA [K01981]
  128005396: 5S ribosomal RNA [K01981]
  128005397: 5S ribosomal RNA [K01981]
  128005398: 5S ribosomal RNA [K01981]
  128005399: 5S ribosomal RNA [K01981]
  128005400: 5S ribosomal RNA [K01981]
  128005401: 5S ribosomal RNA [K01981]
  128005402: 5S ribosomal RNA [K01981]
  128005403: 5S ribosomal RNA [K01981]
  128005404: 5S ribosomal RNA [K01981]
  128005405: 5S ribosomal RNA [K01981]
  128005407: 5S ribosomal RNA [K01981]
  128005408: 5S ribosomal RNA [K01981]
  128005409: 5S ribosomal RNA [K01981]
  128005410: 5S ribosomal RNA [K01981]
  128005411: 5S ribosomal RNA [K01981]
  128005412: 5S ribosomal RNA [K01981]
  128005413: 5S ribosomal RNA [K01981]
  128005414: 5S ribosomal RNA [K01981]
  128005415: 5S ribosomal RNA [K01981]
  128005416: 5S ribosomal RNA [K01981]
  128005417: 5S ribosomal RNA [K01981]
  128005418: 5S ribosomal RNA [K01981]
  128005419: 5S ribosomal RNA [K01981]
  128005420: 5S ribosomal RNA [K01981]
  128005421: 5S ribosomal RNA [K01981]
  128005423: 5S ribosomal RNA [K01981]
  128005424: 5S ribosomal RNA [K01981]
  128005425: 5S ribosomal RNA [K01981]
  128005426: 5S ribosomal RNA [K01981]
  128005427: 5S ribosomal RNA [K01981]
  128005428: 5S ribosomal RNA [K01981]
  128005429: 5S ribosomal RNA [K01981]
  128005430: 5S ribosomal RNA [K01981]
  128005431: 5S ribosomal RNA [K01981]
  128005432: 5S ribosomal RNA [K01981]
  128005433: 5S ribosomal RNA [K01981]
  128005434: 5S ribosomal RNA [K01981]
  128005435: 5S ribosomal RNA [K01981]
  128005436: 5S ribosomal RNA [K01981]
  128005437: 5S ribosomal RNA [K01981]
  128005438: 5S ribosomal RNA [K01981]
  128005439: 5S ribosomal RNA [K01981]
  128005440: 5S ribosomal RNA [K01981]
  128005441: 5S ribosomal RNA [K01981]
  128005442: 5S ribosomal RNA [K01981]
  128005444: 5S ribosomal RNA [K01981]
  128005445: 5S ribosomal RNA [K01981]
  128005446: 5S ribosomal RNA [K01981]
  128005447: 5S ribosomal RNA [K01981]
  128005448: 5S ribosomal RNA [K01981]
  128005449: 5S ribosomal RNA [K01981]
  128005450: 5S ribosomal RNA [K01981]
  128005451: 5S ribosomal RNA [K01981]
  128005452: 5S ribosomal RNA [K01981]
  128005453: 5S ribosomal RNA [K01981]
  128005454: 5S ribosomal RNA [K01981]
  128005455: 5S ribosomal RNA [K01981]
  128005456: 5S ribosomal RNA [K01981]
  128005457: 5S ribosomal RNA [K01981]
  128005458: 5S ribosomal RNA [K01981]
  128005460: 5S ribosomal RNA [K01981]
  128005461: 5S ribosomal RNA [K01981]
  128005462: 5S ribosomal RNA [K01981]
  128005463: 5S ribosomal RNA [K01981]
  128005464: 5S ribosomal RNA [K01981]
  128005465: 5S ribosomal RNA [K01981]
  128005466: 5S ribosomal RNA [K01981]
  128005467: 5S ribosomal RNA [K01981]
  128005468: 5S ribosomal RNA [K01981]
  128005469: 5S ribosomal RNA [K01981]
  128005470: 5S ribosomal RNA [K01981]
  128005471: 5S ribosomal RNA [K01981]
  128005472: 5S ribosomal RNA [K01981]
  128005473: 5S ribosomal RNA [K01981]
  128005474: 5S ribosomal RNA [K01981]
  128005476: 5S ribosomal RNA [K01981]
  128005477: 5S ribosomal RNA [K01981]
  128005478: 5S ribosomal RNA [K01981]
  128005479: 5S ribosomal RNA [K01981]
  128005480: 5S ribosomal RNA [K01981]
  128005481: 5S ribosomal RNA [K01981]
  128005482: 5S ribosomal RNA [K01981]
  128005483: 5S ribosomal RNA [K01981]
  128005484: 5S ribosomal RNA [K01981]
  128005485: 5S ribosomal RNA [K01981]
  128005486: 5S ribosomal RNA [K01981]
  128005487: 5S ribosomal RNA [K01981]
  128005488: 5S ribosomal RNA [K01981]
  128005489: 5S ribosomal RNA [K01981]
  128005490: 5S ribosomal RNA [K01981]
  128005491: 5S ribosomal RNA [K01981]
  128005492: 5S ribosomal RNA [K01981]
  128005493: 5S ribosomal RNA [K01981]
  128005494: 5S ribosomal RNA [K01981]
  128005495: 5S ribosomal RNA [K01981]
  128005496: 5S ribosomal RNA [K01981]
  128005497: 5S ribosomal RNA [K01981]
  128005498: 5S ribosomal RNA [K01981]
  128005499: 5S ribosomal RNA [K01981]
  128005500: 5S ribosomal RNA [K01981]
  128005501: 5S ribosomal RNA [K01981]
  128005502: 5S ribosomal RNA [K01981]
  128005503: 5S ribosomal RNA [K01981]
  128005504: 5S ribosomal RNA [K01981]
  128005505: 5S ribosomal RNA [K01981]
  128005506: 5S ribosomal RNA [K01981]
  128005507: 5S ribosomal RNA [K01981]
  128005508: 5S ribosomal RNA [K01981]
  128005509: 5S ribosomal RNA [K01981]
  128005510: 5S ribosomal RNA [K01981]
  128005512: 5S ribosomal RNA [K01981]
  128005513: 5S ribosomal RNA [K01981]
  128005514: 5S ribosomal RNA [K01981]
  128005515: 5S ribosomal RNA [K01981]
  128005516: 5S ribosomal RNA [K01981]
  128005517: 5S ribosomal RNA [K01981]
  128005518: 5S ribosomal RNA [K01981]
  128005519: 5S ribosomal RNA [K01981]
  128005520: 5S ribosomal RNA [K01981]
  128005521: 5S ribosomal RNA [K01981]
  128005522: 5S ribosomal RNA [K01981]
  128005523: 5S ribosomal RNA [K01981]
  128005524: 5S ribosomal RNA [K01981]
  128005525: 5S ribosomal RNA [K01981]
  128005526: 5S ribosomal RNA [K01981]
  128005528: 5S ribosomal RNA [K01981]
  128005529: 5S ribosomal RNA [K01981]
  128005530: 5S ribosomal RNA [K01981]
  128005531: 5S ribosomal RNA [K01981]
  128005532: 5S ribosomal RNA [K01981]
  128005533: 5S ribosomal RNA [K01981]
  128005534: 5S ribosomal RNA [K01981]
  128005535: 5S ribosomal RNA [K01981]
  128005536: 5S ribosomal RNA [K01981]
  128005537: 5S ribosomal RNA [K01981]
  128005538: 5S ribosomal RNA [K01981]
  128005539: 5S ribosomal RNA [K01981]
  128005540: 5S ribosomal RNA [K01981]
  128005541: 5S ribosomal RNA [K01981]
  128005542: 5S ribosomal RNA [K01981]
  128005544: 5S ribosomal RNA [K01981]
  128005545: 5S ribosomal RNA [K01981]
  128005546: 5S ribosomal RNA [K01981]
  128005547: 5S ribosomal RNA [K01981]
  128005548: 5S ribosomal RNA [K01981]
  128005549: 5S ribosomal RNA [K01981]
  128005550: 5S ribosomal RNA [K01981]
  128005551: 5S ribosomal RNA [K01981]
  128005552: 5S ribosomal RNA [K01981]
  128005557: 5S ribosomal RNA [K01981]
  128005558: 5S ribosomal RNA [K01981]
  128005560: 5S ribosomal RNA [K01981]
  128005562: 5S ribosomal RNA [K01981]
  128005563: 5S ribosomal RNA [K01981]
  128005564: 5S ribosomal RNA [K01981]
  128005565: 5S ribosomal RNA [K01981]
  128005566: 5S ribosomal RNA [K01981]
  128005567: 5S ribosomal RNA [K01981]
  128005568: 5S ribosomal RNA [K01981]
  128005569: 5S ribosomal RNA [K01981]
  128005570: 5S ribosomal RNA [K01981]
  128005571: 5S ribosomal RNA [K01981]
  128005572: 5S ribosomal RNA [K01981]
  128005573: 5S ribosomal RNA [K01981]
  128005574: 5S ribosomal RNA [K01981]
  128005575: 5S ribosomal RNA [K01981]
  128005576: 5S ribosomal RNA [K01981]
  128005577: 5S ribosomal RNA [K01981]
  128005578: 5S ribosomal RNA [K01981]
  128005579: 5S ribosomal RNA [K01981]
  128005580: 5S ribosomal RNA [K01981]
  128005581: 5S ribosomal RNA [K01981]
  128005582: 5S ribosomal RNA [K01981]
  128005583: 5S ribosomal RNA [K01981]
  128005584: 5S ribosomal RNA [K01981]
  128005586: 5S ribosomal RNA [K01981]
  128005587: 5S ribosomal RNA [K01981]
  128005588: 5S ribosomal RNA [K01981]
  128005589: 5S ribosomal RNA [K01981]
  128005590: 5S ribosomal RNA [K01981]
  128005591: 5S ribosomal RNA [K01981]
  128005592: 5S ribosomal RNA [K01981]
  128005593: 5S ribosomal RNA [K01981]
  128005594: 5S ribosomal RNA [K01981]
  128005595: 5S ribosomal RNA [K01981]
  128005596: 5S ribosomal RNA [K01981]
  128005597: 5S ribosomal RNA [K01981]
  128005598: 5S ribosomal RNA [K01981]
  128005599: 5S ribosomal RNA [K01981]
  128005600: 5S ribosomal RNA [K01981]
  128005602: 5S ribosomal RNA [K01981]
  128005603: 5S ribosomal RNA [K01981]
  128005604: 5S ribosomal RNA [K01981]
  128005605: 5S ribosomal RNA [K01981]
  128005606: 5S ribosomal RNA [K01981]
  128005607: 5S ribosomal RNA [K01981]
  128005608: 5S ribosomal RNA [K01981]
  128005609: 5S ribosomal RNA [K01981]
  128005610: 5S ribosomal RNA [K01981]
  128005611: 5S ribosomal RNA [K01981]
  128005612: 5S ribosomal RNA [K01981]
  128005613: 5S ribosomal RNA [K01981]
  128005614: 5S ribosomal RNA [K01981]
  128005615: 5S ribosomal RNA [K01981]
  128005616: 5S ribosomal RNA [K01981]
  128005618: 5S ribosomal RNA [K01981]
  128005619: 5S ribosomal RNA [K01981]
  128005620: 5S ribosomal RNA [K01981]
  128005621: 5S ribosomal RNA [K01981]
  128005622: 5S ribosomal RNA [K01981]
  128005623: 5S ribosomal RNA [K01981]
  128005624: 5S ribosomal RNA [K01981]
  128005625: 5S ribosomal RNA [K01981]
  128005626: 5S ribosomal RNA [K01981]
  128005627: 5S ribosomal RNA [K01981]
  128005628: 5S ribosomal RNA [K01981]
  128005629: 5S ribosomal RNA [K01981]
  128005630: 5S ribosomal RNA [K01981]
  128005631: 5S ribosomal RNA [K01981]
  128005632: 5S ribosomal RNA [K01981]
  128005633: 5S ribosomal RNA [K01981]
  128005634: 5S ribosomal RNA [K01981]
  128005635: 5S ribosomal RNA [K01981]
  128005636: 5S ribosomal RNA [K01981]
  128005637: 5S ribosomal RNA [K01981]
  128005638: 5S ribosomal RNA [K01981]
  128005639: 5S ribosomal RNA [K01981]
  128005640: 5S ribosomal RNA [K01981]
  128005641: 5S ribosomal RNA [K01981]
  128005642: 5S ribosomal RNA [K01981]
  128005644: 5S ribosomal RNA [K01981]
  128005645: 5S ribosomal RNA [K01981]
  128005646: 5S ribosomal RNA [K01981]
  128005647: 5S ribosomal RNA [K01981]
  128005648: 5S ribosomal RNA [K01981]
  128005649: 5S ribosomal RNA [K01981]
  128005650: 5S ribosomal RNA [K01981]
  128005651: 5S ribosomal RNA [K01981]
  128005652: 5S ribosomal RNA [K01981]
  128005653: 5S ribosomal RNA [K01981]
  128005655: 5S ribosomal RNA [K01981]
  128005656: 5S ribosomal RNA [K01981]
  128005657: 5S ribosomal RNA [K01981]
  128005658: 5S ribosomal RNA [K01981]
  128005659: 5S ribosomal RNA [K01981]
  128005660: 5S ribosomal RNA [K01981]
  128005661: 5S ribosomal RNA [K01981]
  128005662: 5S ribosomal RNA [K01981]
  128005663: 5S ribosomal RNA [K01981]
  128005664: 5S ribosomal RNA [K01981]
  128005665: 5S ribosomal RNA [K01981]
  128005666: 5S ribosomal RNA [K01981]
  128005667: 5S ribosomal RNA [K01981]
  128005668: 5S ribosomal RNA [K01981]
  128005669: 5S ribosomal RNA [K01981]
  128005670: 5S ribosomal RNA [K01981]
  128005671: 5S ribosomal RNA [K01981]
  128005672: 5S ribosomal RNA [K01981]
  128005673: 5S ribosomal RNA [K01981]
  128005674: 5S ribosomal RNA [K01981]
  128005675: 5S ribosomal RNA [K01981]
  128005676: 5S ribosomal RNA [K01981]
  128005677: 5S ribosomal RNA [K01981]
  128005678: 5S ribosomal RNA [K01981]
  128005679: 5S ribosomal RNA [K01981]
  128005680: 5S ribosomal RNA [K01981]
  128005681: 5S ribosomal RNA [K01981]
  128005682: 5S ribosomal RNA [K01981]
  128005683: 5S ribosomal RNA [K01981]
  128005684: 5S ribosomal RNA [K01981]
  128005685: 5S ribosomal RNA [K01981]
  128005686: 5S ribosomal RNA [K01981]
  128005687: 5S ribosomal RNA [K01981]
  128005688: 5S ribosomal RNA [K01981]
  128005689: 5S ribosomal RNA [K01981]
  128005690: 5S ribosomal RNA [K01981]
  128005691: 5S ribosomal RNA [K01981]
  128005692: 5S ribosomal RNA [K01981]
  128005693: 5S ribosomal RNA [K01981]
  128005694: 5S ribosomal RNA [K01981]
  128005695: 5S ribosomal RNA [K01981]
  128005696: 5S ribosomal RNA [K01981]
  128005697: 5S ribosomal RNA [K01981]
  128005698: 5S ribosomal RNA [K01981]
  128005699: 5S ribosomal RNA [K01981]
  128005700: 5S ribosomal RNA [K01981]
  128005701: 5S ribosomal RNA [K01981]
  128005702: 5S ribosomal RNA [K01981]
  128005703: 5S ribosomal RNA [K01981]
  128005704: 5S ribosomal RNA [K01981]
  128005705: 5S ribosomal RNA [K01981]
  128005706: 5S ribosomal RNA [K01981]
  128005707: 5S ribosomal RNA [K01981]
  128005708: 5S ribosomal RNA [K01981]
  128005709: 5S ribosomal RNA [K01981]
  128005710: 5S ribosomal RNA [K01981]
  128005711: 5S ribosomal RNA [K01981]
  128005712: 5S ribosomal RNA [K01981]
  128005713: 5S ribosomal RNA [K01981]
  128005714: 5S ribosomal RNA [K01981]
  128005715: 5S ribosomal RNA [K01981]
  128005716: 5S ribosomal RNA [K01981]
  128005717: 5S ribosomal RNA [K01981]
  128005718: 5S ribosomal RNA [K01981]
  128005719: 5S ribosomal RNA [K01981]
  128005720: 5S ribosomal RNA [K01981]
  128005721: 5S ribosomal RNA [K01981]
  128005722: 5S ribosomal RNA [K01981]
  128005723: 5S ribosomal RNA [K01981]
  128005724: 5S ribosomal RNA [K01981]
  128005725: 5S ribosomal RNA [K01981]
  128005726: 5S ribosomal RNA [K01981]
  128005727: 5S ribosomal RNA [K01981]
  128005728: 5S ribosomal RNA [K01981]
  128005729: 5S ribosomal RNA [K01981]
  128005731: 5S ribosomal RNA [K01981]
  128005732: 5S ribosomal RNA [K01981]
  128005733: 5S ribosomal RNA [K01981]
  128005734: 5S ribosomal RNA [K01981]
  128005735: 5S ribosomal RNA [K01981]
  128005736: 5S ribosomal RNA [K01981]
  128005737: 5S ribosomal RNA [K01981]
  128005738: 5S ribosomal RNA [K01981]
  128005739: 5S ribosomal RNA [K01981]
  128005740: 5S ribosomal RNA [K01981]
  128005741: 5S ribosomal RNA [K01981]
  128005742: 5S ribosomal RNA [K01981]
  128005743: 5S ribosomal RNA [K01981]
  128005744: 5S ribosomal RNA [K01981]
  128005745: 5S ribosomal RNA [K01981]
  128005746: 5S ribosomal RNA [K01981]
  128005747: 5S ribosomal RNA [K01981]
  128005748: 5S ribosomal RNA [K01981]
  128005749: 5S ribosomal RNA [K01981]
  128005750: 5S ribosomal RNA [K01981]
  128005751: 5S ribosomal RNA [K01981]
  128005752: 5S ribosomal RNA [K01981]
  128005753: 5S ribosomal RNA [K01981]
  128005754: 5S ribosomal RNA [K01981]
  128005755: 5S ribosomal RNA [K01981]
  128005756: 5S ribosomal RNA [K01981]
  128005757: 5S ribosomal RNA [K01981]
  128005758: 5S ribosomal RNA [K01981]
  128005759: 5S ribosomal RNA [K01981]
  128005760: 5S ribosomal RNA [K01981]
  128005761: 5S ribosomal RNA [K01981]
  128005762: 5S ribosomal RNA [K01981]
  128005763: 5S ribosomal RNA [K01981]
  128005764: 5S ribosomal RNA [K01981]
  128005765: 5S ribosomal RNA [K01981]
  128005766: 5S ribosomal RNA [K01981]
  128005767: 5S ribosomal RNA [K01981]
  128005768: 5S ribosomal RNA [K01981]
  128005769: 5S ribosomal RNA [K01981]
  128005770: 5S ribosomal RNA [K01981]
  128005772: 5S ribosomal RNA [K01981]
  128005773: 5S ribosomal RNA [K01981]
  128005774: 5S ribosomal RNA [K01981]
  128005775: 5S ribosomal RNA [K01981]
  128005776: 5S ribosomal RNA [K01981]
  128005777: 5S ribosomal RNA [K01981]
  128005778: 5S ribosomal RNA [K01981]
  128005779: 5S ribosomal RNA [K01981]
  128005780: 5S ribosomal RNA [K01981]
  128005781: 5S ribosomal RNA [K01981]
  128005782: 5S ribosomal RNA [K01981]
  128005783: 5S ribosomal RNA [K01981]
  128005784: 5S ribosomal RNA [K01981]
  128005785: 5S ribosomal RNA [K01981]
  128005786: 5S ribosomal RNA [K01981]
  128005788: 5S ribosomal RNA [K01981]
  128005789: 5S ribosomal RNA [K01981]
  128005790: 5S ribosomal RNA [K01981]
  128005791: 5S ribosomal RNA [K01981]
  128005792: 5S ribosomal RNA [K01981]
  128005793: 5S ribosomal RNA [K01981]
  128005794: 5S ribosomal RNA [K01981]
  128005795: 5S ribosomal RNA [K01981]
  128005796: 5S ribosomal RNA [K01981]
  128005797: 5S ribosomal RNA [K01981]
  128005798: 5S ribosomal RNA [K01981]
  128005799: 5S ribosomal RNA [K01981]
  128005800: 5S ribosomal RNA [K01981]
  128005801: 5S ribosomal RNA [K01981]
  128005802: 5S ribosomal RNA [K01981]
  128005803: 5S ribosomal RNA [K01981]
  128005804: 5S ribosomal RNA [K01981]
  128005805: 5S ribosomal RNA [K01981]
  128005806: 5S ribosomal RNA [K01981]
  128005807: 5S ribosomal RNA [K01981]
  128005808: 5S ribosomal RNA [K01981]
  128005809: 5S ribosomal RNA [K01981]
  128005810: 5S ribosomal RNA [K01981]
  128005811: 5S ribosomal RNA [K01981]
  128005812: 5S ribosomal RNA [K01981]
  128005814: 5S ribosomal RNA [K01981]
  128005815: 5S ribosomal RNA [K01981]
  128005816: 5S ribosomal RNA [K01981]
  128005817: 5S ribosomal RNA [K01981]
  128005818: 5S ribosomal RNA [K01981]
  128005819: 5S ribosomal RNA [K01981]
  128005820: 5S ribosomal RNA [K01981]
  128005821: 5S ribosomal RNA [K01981]
  128005822: 5S ribosomal RNA [K01981]
  128005823: 5S ribosomal RNA [K01981]
  128005824: 5S ribosomal RNA [K01981]
  128005825: 5S ribosomal RNA [K01981]
  128005826: 5S ribosomal RNA [K01981]
  128005827: 5S ribosomal RNA [K01981]
  128005828: 5S ribosomal RNA [K01981]
  128005829: 5S ribosomal RNA [K01981]
  128005830: 5S ribosomal RNA [K01981]
  128005831: 5S ribosomal RNA [K01981]
  128005832: 5S ribosomal RNA [K01981]
  128005833: 5S ribosomal RNA [K01981]
  128005834: 5S ribosomal RNA [K01981]
  128005835: 5S ribosomal RNA [K01981]
  128005836: 5S ribosomal RNA [K01981]
  128005837: 5S ribosomal RNA [K01981]
  128005838: 5S ribosomal RNA [K01981]
  128005840: 5S ribosomal RNA [K01981]
  128005841: 5S ribosomal RNA [K01981]
  128005842: 5S ribosomal RNA [K01981]
  128005843: 5S ribosomal RNA [K01981]
  128005844: 5S ribosomal RNA [K01981]
  128005845: 5S ribosomal RNA [K01981]
  128005846: 5S ribosomal RNA [K01981]
  128005847: 5S ribosomal RNA [K01981]
  128005848: 5S ribosomal RNA [K01981]
  128005849: 5S ribosomal RNA [K01981]
  128005850: 5S ribosomal RNA [K01981]
  128005851: 5S ribosomal RNA [K01981]
  128005852: 5S ribosomal RNA [K01981]
  128005853: 5S ribosomal RNA [K01981]
  128005854: 5S ribosomal RNA [K01981]
  128005855: 5S ribosomal RNA [K01981]
  128005856: 5S ribosomal RNA [K01981]
  128005857: 5S ribosomal RNA [K01981]
  128005858: 5S ribosomal RNA [K01981]
  128005859: 5S ribosomal RNA [K01981]
  128005860: 5S ribosomal RNA [K01981]
  128005861: 5S ribosomal RNA [K01981]
  128005862: 5S ribosomal RNA [K01981]
  128005863: 5S ribosomal RNA [K01981]
  128005864: 5S ribosomal RNA [K01981]
  128005865: 5S ribosomal RNA [K01981]
  128005866: 5S ribosomal RNA [K01981]
  128005867: 5S ribosomal RNA [K01981]
  128005868: 5S ribosomal RNA [K01981]
  128005869: 5S ribosomal RNA [K01981]
  128005870: 5S ribosomal RNA [K01981]
  128005871: 5S ribosomal RNA [K01981]
  128005872: 5S ribosomal RNA [K01981]
  128005873: 5S ribosomal RNA [K01981]
  128005874: 5S ribosomal RNA [K01981]
  128005876: 5S ribosomal RNA [K01981]
  128005877: 5S ribosomal RNA [K01981]
  128005878: 5S ribosomal RNA [K01981]
  128005879: 5S ribosomal RNA [K01981]
  128005880: 5S ribosomal RNA [K01981]
  128005881: 5S ribosomal RNA [K01981]
  128005882: 5S ribosomal RNA [K01981]
  128005883: 5S ribosomal RNA [K01981]
  128005884: 5S ribosomal RNA [K01981]
  128005885: 5S ribosomal RNA [K01981]
  128005886: 5S ribosomal RNA [K01981]
  128005887: 5S ribosomal RNA [K01981]
  128005888: 5S ribosomal RNA [K01981]
  128005889: 5S ribosomal RNA [K01981]
  128005890: 5S ribosomal RNA [K01981]
  128005891: 5S ribosomal RNA [K01981]
  128005892: 5S ribosomal RNA [K01981]
  128005893: 5S ribosomal RNA [K01981]
  128005894: 5S ribosomal RNA [K01981]
  128005895: 5S ribosomal RNA [K01981]
  128005897: 5S ribosomal RNA [K01981]
  128005898: 5S ribosomal RNA [K01981]
  128005899: 5S ribosomal RNA [K01981]
  128005900: 5S ribosomal RNA [K01981]
  128005901: 5S ribosomal RNA [K01981]
  128005902: 5S ribosomal RNA [K01981]
  128005903: 5S ribosomal RNA [K01981]
  128005904: 5S ribosomal RNA [K01981]
  128005905: 5S ribosomal RNA [K01981]
  128005906: 5S ribosomal RNA [K01981]
  128005908: 5S ribosomal RNA [K01981]
  128005909: 5S ribosomal RNA [K01981]
  128005910: 5S ribosomal RNA [K01981]
  128005911: 5S ribosomal RNA [K01981]
  128005912: 5S ribosomal RNA [K01981]
  128005913: 5S ribosomal RNA [K01981]
  128005914: 5S ribosomal RNA [K01981]
  128005915: 5S ribosomal RNA [K01981]
